A KEGG organism pathway
Organism: Yersinia aldovae (Prokaryotes > Bacteria > Enterobacteria > Yersinia)
Derived from the reference map by orthology, which does not show that the pathway is active here.

Reaction sequence 1:
1) UDP-N-acetyl-alpha-D-glucosamine => UDP-3-O-(3-hydroxytetradecanoyl)-N-acetylglucosamine. (3R)-3-Hydroxytetradecanoyl-[acyl-carrier protein] + UDP-N-acetyl-alpha-D-glucosamine <=> Acyl-carrier protein + UDP-3-O-(3-hydroxytetradecanoyl)-N-acetylglucosamine (R04567, EC 2.3.1.129). Catalysed by UDP-N-acetylglucosamine acyltransferase: lpxA (AT01_1585), lpxA (AT01_559).
2) UDP-3-O-(3-hydroxytetradecanoyl)-N-acetylglucosamine => UDP-3-O-(3-hydroxytetradecanoyl)-D-glucosamine. UDP-3-O-(3-hydroxytetradecanoyl)-N-acetylglucosamine + H2O <=> UDP-3-O-(3-hydroxytetradecanoyl)-D-glucosamine + Acetate (R04587, EC 3.5.1.108). Catalysed by UDP-3-O-[3-hydroxymyristoyl] N-acetylglucosamine deacetylase: lpxC (AT01_3205).
3) UDP-3-O-(3-hydroxytetradecanoyl)-D-glucosamine => UDP-2,3-bis(3-hydroxytetradecanoyl)glucosamine. UDP-3-O-(3-hydroxytetradecanoyl)-D-glucosamine + (3R)-3-Hydroxytetradecanoyl-[acyl-carrier protein] <=> UDP-2,3-bis(3-hydroxytetradecanoyl)glucosamine + Acyl-carrier protein (R04550, EC 2.3.1.191). Catalysed by UDP-3-O-[3-hydroxymyristoyl] glucosamine N-acyltransferase: lpxD (AT01_1587).
4) UDP-2,3-bis(3-hydroxytetradecanoyl)glucosamine => Lipid X. UDP-2,3-bis(3-hydroxytetradecanoyl)glucosamine + H2O <=> UMP + Lipid X (R04549, EC 3.6.1.54). Catalysed by UDP-2,3-diacylglucosamine hydrolase: lpxH (AT01_1376).
5) UDP-2,3-bis(3-hydroxytetradecanoyl)glucosamine + Lipid X => Lipid A disaccharide. UDP-2,3-bis(3-hydroxytetradecanoyl)glucosamine + Lipid X <=> UDP + Lipid A disaccharide (R04606, EC 2.4.1.182). Catalysed by lipid-A-disaccharide synthase: lpxB (AT01_1584).
6) Lipid A disaccharide => 2,3,2'3'-Tetrakis(3-hydroxytetradecanoyl)-D-glucosaminyl-1,6-beta-D-glucosamine 1,4'-bisphosphate. ATP + Lipid A disaccharide <=> ADP + 2,3,2'3'-Tetrakis(3-hydroxytetradecanoyl)-D-glucosaminyl-1,6-beta-D-glucosamine 1,4'-bisphosphate (R04657, EC 2.7.1.130). Catalysed by tetraacyldisaccharide 4'-kinase: lpxK (AT01_968).
7) 2,3,2'3'-Tetrakis(3-hydroxytetradecanoyl)-D-glucosaminyl-1,6-beta-D-glucosamine 1,4'-bisphosphate => 3-Deoxy-D-manno-octulosonyl-lipid IV(A). 2,3,2'3'-Tetrakis(3-hydroxytetradecanoyl)-D-glucosaminyl-1,6-beta-D-glucosamine 1,4'-bisphosphate + CMP-3-deoxy-D-manno-octulosonate <=> 3-Deoxy-D-manno-octulosonyl-lipid IV(A) + CMP (R04658, EC 2.4.99.12). Catalysed by 3-deoxy-D-manno-octulosonic-acid transferase: AT01_2411.
8) 3-Deoxy-D-manno-octulosonyl-lipid IV(A) => KDO2-lipid IVA. 3-Deoxy-D-manno-octulosonyl-lipid IV(A) + CMP-3-deoxy-D-manno-octulosonate <=> KDO2-lipid IVA + CMP (R05074, EC 2.4.99.13). Catalysed by 3-deoxy-D-manno-octulosonic-acid transferase: AT01_2411.
9) KDO2-lipid IVA => Lauroyl-KDO2-lipid IV(A). Dodecanoyl-[acyl-carrier protein] + KDO2-lipid IVA <=> Lauroyl-KDO2-lipid IV(A) + Acyl-carrier protein (R05146, EC 2.3.1.241). Catalysed by Kdo2-lipid IVA lauroyltransferase/acyltransferase: lpxL (AT01_905).
10) Lauroyl-KDO2-lipid IV(A) => KDO2-lipid A. Tetradecanoyl-[acp] + Lauroyl-KDO2-lipid IV(A) <=> KDO2-lipid A + Acyl-carrier protein (R05075, EC 2.3.1.243). Catalysed by lauroyl-Kdo2-lipid IVA myristoyltransferase: msbB (AT01_581).

Further reactions:
1-Dephospho-KDO2-lipid A => 1-PEtN-KDO2-lipid A. Phosphatidylethanolamine + 1-Dephospho-KDO2-lipid A <=> Diacylglycerol + 1-PEtN-KDO2-lipid A (R12202, EC 2.7.8.43). Catalysed by lipid A ethanolaminephosphotransferase: AT01_305.
Undecaprenyl phosphate alpha-L-Ara4N + 2,3,2'3'-Tetrakis(3-hydroxytetradecanoyl)-D-glucosaminyl-1,6-beta-D-glucosamine 1,4'-bisphosphate => Lipid IIA. Undecaprenyl phosphate alpha-L-Ara4N + 2,3,2'3'-Tetrakis(3-hydroxytetradecanoyl)-D-glucosaminyl-1,6-beta-D-glucosamine 1,4'-bisphosphate <=> Lipid IIA + di-trans,poly-cis-Undecaprenyl phosphate (R09773, EC 2.4.2.43). Catalysed by 4-amino-4-deoxy-L-arabinose transferase: AT01_264.
Lipid IIA => Lipid IIB. Palmitoylphosphatidylcholine + Lipid IIA <=> 2-Acyl-sn-glycero-3-phosphocholine + Lipid IIB (R12206, EC 2.3.1.251). Catalysed by lipid IVA palmitoyltransferase: AT01_819.
2,3,2'3'-Tetrakis(3-hydroxytetradecanoyl)-D-glucosaminyl-1,6-beta-D-glucosamine 1,4'-bisphosphate => Lipid IVB. Palmitoylphosphatidylcholine + 2,3,2'3'-Tetrakis(3-hydroxytetradecanoyl)-D-glucosaminyl-1,6-beta-D-glucosamine 1,4'-bisphosphate <=> 2-Acyl-sn-glycero-3-phosphocholine + Lipid IVB (R12187, EC 2.3.1.251). Catalysed by lipid IVA palmitoyltransferase: AT01_819.
Undecaprenyl phosphate alpha-L-Ara4N + Lipid IVB => Lipid IIB. Undecaprenyl phosphate alpha-L-Ara4N + Lipid IVB <=> Lipid IIB + di-trans,poly-cis-Undecaprenyl phosphate (R12207, EC 2.4.2.43). Catalysed by 4-amino-4-deoxy-L-arabinose transferase: AT01_264.
Deacyl-lipid IVA => Deacyl-lipid IVB. Palmitoylphosphatidylcholine + Deacyl-lipid IVA <=> 2-Acyl-sn-glycero-3-phosphocholine + Deacyl-lipid IVB (R12200, EC 2.3.1.251). Catalysed by lipid IVA palmitoyltransferase: AT01_819.
KDO2-lipid IVA => (9Z)-Hexadec-9-enoyl-KDO2-lipid IV(A). Hexadecenoyl-[acyl-carrier protein] + KDO2-lipid IVA <=> (9Z)-Hexadec-9-enoyl-KDO2-lipid IV(A) + Acyl-carrier protein (R10906, EC 2.3.1.242). Catalysed by KDO2-lipid IV(A) palmitoleoyltransferase: lpxL (AT01_2110).
(9Z)-Hexadec-9-enoyl-KDO2-lipid IV(A) => Palmitoleoyl-myristoyl-KDO2-lipid A. Tetradecanoyl-[acp] + (9Z)-Hexadec-9-enoyl-KDO2-lipid IV(A) <=> Palmitoleoyl-myristoyl-KDO2-lipid A + Acyl-carrier protein (R12197, EC 2.3.1.243). Catalysed by lauroyl-Kdo2-lipid IVA myristoyltransferase: msbB.
Undecaprenyl phosphate alpha-L-Ara4N + KDO2-lipid A => alpha-Kdo-(2->4)-alpha-Kdo-(2->6)-[4-P-L-Ara4N]-lipid A. KDO2-lipid A + Undecaprenyl phosphate alpha-L-Ara4N <=> alpha-Kdo-(2->4)-alpha-Kdo-(2->6)-[4-P-L-Ara4N]-lipid A + di-trans,poly-cis-Undecaprenyl phosphate (R09781, EC 2.4.2.43). Catalysed by 4-amino-4-deoxy-L-arabinose transferase: AT01_264.
KDO2-lipid A => KDO2-lipid A 1-diphosphate. di-trans,poly-cis-Undecaprenyl diphosphate + KDO2-lipid A <=> di-trans,poly-cis-Undecaprenyl phosphate + KDO2-lipid A 1-diphosphate (R11186, EC 2.7.4.29). Catalysed by Kdo2-lipid A phosphotransferase: yeiU (AT01_1063).
KDO2-lipid A => PEtN-KDO2-lipid A. Phosphatidylethanolamine + KDO2-lipid A <=> 1,2-Diacyl-sn-glycerol + PEtN-KDO2-lipid A (R11204, EC 2.7.8.42). Catalysed by KDO II ethanolaminephosphotransferase: AT01_2595.
KDO2-lipid A => KDO2-lipid A 1-(2-aminoethyl diphosphate). Phosphatidylethanolamine + KDO2-lipid A <=> Diacylglycerol + KDO2-lipid A 1-(2-aminoethyl diphosphate) (R11555, EC 2.7.8.43). Catalysed by lipid A ethanolaminephosphotransferase: AT01_305.
KDO2-lipid A 1-(2-aminoethyl diphosphate) => KDO2-lipid A 1,4'-bis(2-aminoethyl diphosphate). Phosphatidylethanolamine + KDO2-lipid A 1-(2-aminoethyl diphosphate) <=> Diacylglycerol + KDO2-lipid A 1,4'-bis(2-aminoethyl diphosphate) (R11557, EC 2.7.8.43). Catalysed by lipid A ethanolaminephosphotransferase: AT01_305.
KDO2-lipid A => (S)-2-Hydroxymyristate-modified lipid A. KDO2-lipid A + 2-Oxoglutarate + Oxygen <=> (S)-2-Hydroxymyristate-modified lipid A + Succinate + CO2 (R12210, EC 1.14.11.-). Catalysed by beta-hydroxylase: AT01_30.
KDO2-lipid A => C16-KDO2-lipid A. Palmitoylphosphatidylcholine + KDO2-lipid A <=> 2-Acyl-sn-glycero-3-phosphocholine + C16-KDO2-lipid A (R12211, EC 2.3.1.251). Catalysed by lipid IVA palmitoyltransferase: AT01_819.
Octadecanoyl-[acyl-carrier protein] + H. pylori KDO2-lipid IVA <=> Stearoyl-KDO2-lipid IVA + Acyl-carrier protein (R12193, EC 2.3.1.-). Catalysed by Kdo2-lipid IVA lauroyltransferase/acyltransferase: lpxL.
3-Deoxy-D-manno-octulosonyl-lipid IV(A) + CMP-3-deoxy-D-manno-octulosonate <=> Di[3-deoxy-D-manno-octulosonyl]-lipid IV(A) + CMP (R06285, EC 2.4.99.13). Catalysed by 3-deoxy-D-manno-octulosonic-acid transferase: AT01_2411.

Other genes on the map:
waaF (AT01_2409): lipopolysaccharide heptosyltransferase II [K02843; EC 2.4.99.24]
waaC (AT01_2410): lipopolysaccharide heptosyltransferase I [K02841; EC 2.4.99.23]
rfaQ (AT01_3049): putative lipopolysaccharide heptosyltransferase III [K02849; EC 2.4.99.25]

Compounds on the reference map, across all species:
UDP-N-acetyl-alpha-D-glucosamine; Acyl-carrier protein; 3-Deoxy-D-manno-octulosonate; Octadecanoyl-[acyl-carrier protein]; CMP-3-deoxy-D-manno-octulosonate; UDP-2,3-bis(3-hydroxytetradecanoyl)glucosamine; UDP-3-O-(3-hydroxytetradecanoyl)-N-acetylglucosamine; Lipid X; 2,3,2'3'-Tetrakis(3-hydroxytetradecanoyl)-D-glucosaminyl-1,6-beta-D-glucosamine 1,4'-bisphosphate; Lipid A disaccharide; Dodecanoyl-[acyl-carrier protein]; Tetradecanoyl-[acp]; UDP-3-O-(3-hydroxytetradecanoyl)-D-glucosamine; 3-Deoxy-D-manno-octulosonyl-lipid IV(A); KDO2-lipid IVA; KDO2-lipid A; Lauroyl-KDO2-lipid IV(A); ADP-L-glycero-beta-D-manno-heptose; Undecaprenyl phosphate alpha-L-Ara4N; 4-O-Phospho-alpha-Kdo-(2->6)-lipid IVA; Lipid IIA; alpha-Kdo-(2->4)-alpha-Kdo-(2->6)-[4-P-L-Ara4N]-lipid A; (9Z)-Hexadec-9-enoyl-KDO2-lipid IV(A); KDO2-lipid A 1-diphosphate; PEtN-KDO2-lipid A; KDO2-lipid A 1-(2-aminoethyl diphosphate); KDO2-lipid A 1,4'-bis(2-aminoethyl diphosphate); Lipid IVB; Deacyl-lipid IVB; Deacyl-lipid IVA; H. pylori KDO2-lipid A; Palmitoleoyl-myristoyl-KDO2-lipid A; 3'-O-Deacylated KDO2-lipid A; C16-KDO2-lipid A; 1-Dephospho-KDO2-lipid A; 1-PEtN-KDO2-lipid A; 1-PEtN-KDO-lipid A; 4'-Dephosphorylated 1-PEtN-KDO-lipid A; H. pylori KDO-lipid A; Stearoyl-KDO2-lipid IVA; Lipid IIB; (S)-2-Hydroxymyristate-modified lipid A; H. pylori KDO2-lipid IVA

Name of this pathway: Lipopolysaccharide biosynthesis - Yersinia aldovae
KEGG pathway yal00540
Class: Metabolism > Glycan biosynthesis and metabolism

Lipopolysaccharide (LPS) is the major component of the outer membrane of Gram-negative bacteria consisting of three domains: a hydrophobic anchor called lipid A, a non-repeating core oligosaccharide (OS) and a repetitive glycan polymer called O-antigen or O-polysaccharide (O-PS). The enzymes for the biosynthesis of lipid A are well conserved among Gram-negative bacterial species. The core OS connecting lipid A with O-antigen is divided into inner and outer parts. Five core types, K-12 and R1-R4, are identified in Escherichia coli, with the common inner part composed of Kdo (ketodeoxyoctulosonic acid) and Hep (heptose) residues and the outer part made of various sugar residues. O-antigen is the most variable part used for serotyping of pathogenic Escherichia coli, where about 170 types are known. All three domains are involved in toxicity, pathogenicity, antimicrobial resistance and other activities.

Modules complete in this genome:
KDO2-lipid A biosynthesis, Raetz pathway, LpxL-LpxM type (M00060)

Related pathways:
Amino sugar and nucleotide sugar metabolism; Biosynthesis of various nucleotide sugars
